A KEGG organism pathway
Organism: Lemur catta (Ring-tailed lemur) (Eukaryotes > Animals > Mammals > Primates)
Derived from the reference map by orthology, which does not show that the pathway is active here.

Reaction sequence 1:
(1) L-Ornithine <=> L-Glutamate 5-semialdehyde. L-Ornithine + 2-Oxoglutarate <=> L-Glutamate 5-semialdehyde + L-Glutamate (R00667, EC 2.6.1.13). Catalysed by ornithine--oxo-acid transaminase: OAT (123649821).
(2) L-Glutamate 5-semialdehyde <=> (S)-1-Pyrroline-5-carboxylate. L-Glutamate 5-semialdehyde <=> (S)-1-Pyrroline-5-carboxylate + H2O (R03314). Non-enzymatic.
(3) (S)-1-Pyrroline-5-carboxylate <=> L-Proline. L-Proline + NAD+ <=> (S)-1-Pyrroline-5-carboxylate + NADH + H+ (R01248, EC 1.5.1.2). Catalysed by pyrroline-5-carboxylate reductase: PYCR2 (123627528), PYCR3 (123644903), PYCR1 (123650712). Alternatively: L-Proline + NADP+ <=> (S)-1-Pyrroline-5-carboxylate + NADPH + H+ (R01251, EC 1.5.1.2). Catalysed by pyrroline-5-carboxylate reductase: PYCR2, PYCR3, PYCR1.
(4) L-Proline => (S)-1-Pyrroline-5-carboxylate. L-Proline + Quinone <=> (S)-1-Pyrroline-5-carboxylate + Hydroquinone (R01253, EC 1.5.5.2). Catalysed by proline dehydrogenase: 123626285.

Reaction sequence 2:
(1) L-Arginine <=> Guanidinoacetate. L-Arginine + Glycine <=> L-Ornithine + Guanidinoacetate (R00565, EC 2.1.4.1). Catalysed by glycine amidinotransferase: GATM (123622168).
(2) Guanidinoacetate => Creatine. S-Adenosyl-L-methionine + Guanidinoacetate <=> S-Adenosyl-L-homocysteine + Creatine (R01883, EC 2.1.1.2). Catalysed by guanidinoacetate N-methyltransferase: GAMT (123632776).
(3) Creatine => Phosphocreatine. ATP + Creatine <=> ADP + Phosphocreatine (R01881, EC 2.7.3.2). Catalysed by creatine kinase: CKMT1A (123630540), CKB (123644026), CKMT2 (123648067); creatine kinase M-type: CKM (123623960).
(4) Phosphocreatine => Creatinine. Phosphocreatine <=> Creatinine + Orthophosphate (R07420). Non-enzymatic.

Reaction sequence 3:
(1) L-Glutamate => L-Glutamyl 5-phosphate. ATP + L-Glutamate <=> ADP + L-Glutamyl 5-phosphate (R00239, EC 2.7.2.11). Catalysed by delta-1-pyrroline-5-carboxylate synthetase: ALDH18A1 (123650255).
(2) L-Glutamyl 5-phosphate => L-Glutamate 5-semialdehyde. L-Glutamate 5-semialdehyde + Orthophosphate + NADP+ <=> L-Glutamyl 5-phosphate + NADPH + H+ (R03313, EC 1.2.1.41). Catalysed by delta-1-pyrroline-5-carboxylate synthetase: ALDH18A1.
(3) L-Glutamate 5-semialdehyde <=> (S)-1-Pyrroline-5-carboxylate. L-Glutamate 5-semialdehyde <=> (S)-1-Pyrroline-5-carboxylate + H2O (R03314). Non-enzymatic.
(4) (S)-1-Pyrroline-5-carboxylate <=> L-Proline. Reaction R01251 (PYCR2, PYCR3, PYCR1), as in step 3 of reaction sequence 1.

Reaction sequence 4:
(1) L-Arginine => L-Ornithine. L-Arginine + H2O <=> L-Ornithine + Urea (R00551, EC 3.5.3.1). Catalysed by arginase: ARG1 (123633263), ARG2 (123647643).
(2) L-Ornithine => Putrescine. L-Ornithine <=> Putrescine + CO2 (R00670, EC 4.1.1.17). Catalysed by ornithine decarboxylase: ODC1 (123636594).

Reaction sequence 5 (genes listed for only part of it):
(1) Putrescine => N-Acetylputrescine. Reaction R01156. No gene is listed for this step.
(2) N-Acetylputrescine => N4-Acetylaminobutanal. N-Acetylputrescine + H2O + Oxygen <=> N4-Acetylaminobutanal + Ammonia + Hydrogen peroxide (R04025, EC 1.4.3.4). Catalysed by monoamine oxidase: 123637477, 123643282, 123648852.
(3) N4-Acetylaminobutanal => 4-Acetamidobutanoate. N4-Acetylaminobutanal + NAD+ + H2O <=> 4-Acetamidobutanoate + NADH + H+ (R05050, EC 1.2.1.3). Catalysed by aldehyde dehydrogenase (NAD+): ALDH2 (123626041), ALDH1B1 (123645957), ALDH3A2 (123650578); aldehyde dehydrogenase family 9 member A1: ALDH9A1 (123634927); aldehyde dehydrogenase family 7 member A1: ALDH7A1 (123648287).
(4) 4-Acetamidobutanoate => 4-Aminobutanoate. Reaction R01987. No gene is listed for this step.

Reaction sequence 6 (genes listed for only part of it):
(1) L-Arginine => Agmatine. L-Arginine <=> Agmatine + CO2 (R00566, EC 4.1.1.19). Catalysed by arginine decarboxylase: AZIN2 (123635811).
(2) Agmatine => Putrescine. Reaction R01157. No gene is listed for this step.
(3) New starting compound: S-Adenosyl-L-methionine => S-Adenosylmethioninamine. S-Adenosyl-L-methionine + H+ <=> S-Adenosylmethioninamine + CO2 (R00178, EC 4.1.1.50). Catalysed by S-adenosylmethionine decarboxylase: AMD1 (123633163), 123641682.
(4) S-Adenosylmethioninamine + Putrescine => Spermidine. S-Adenosylmethioninamine + Putrescine <=> 5'-Methylthioadenosine + Spermidine (R01920, EC 2.5.1.16). Catalysed by spermidine synthase: SRM (123634483).

Further reactions:
* L-Glutamate 5-semialdehyde => L-Glutamate. L-Glutamate 5-semialdehyde + NADP+ + H2O <=> L-Glutamate + NADPH + H+ (R13148, EC 1.2.1.88). Catalysed by 1-pyrroline-5-carboxylate dehydrogenase: ALDH4A1 (123635916).
* L-Arginine => N(omega)-Hydroxyarginine. L-Arginine + Oxygen + NADPH + H+ <=> N(omega)-Hydroxyarginine + NADP+ + H2O (R00558, EC 1.14.13.39). Catalysed by nitric-oxide synthase, brain: NOS1 (123626251); nitric-oxide synthase, inducible: NOS2 (123620296); nitric-oxide synthase, endothelial: NOS3 (123647518).
* N(omega)-Hydroxyarginine => Nitric oxide. NADPH + 2 N(omega)-Hydroxyarginine + 2 Oxygen + H+ <=> NADP+ + 2 Nitric oxide + 2 L-Citrulline + 2 H2O (R00111, EC 1.14.13.39). Catalysed by nitric-oxide synthase, brain: NOS1; nitric-oxide synthase, inducible: NOS2; nitric-oxide synthase, endothelial: NOS3.
* 4-Guanidinobutanoate <=> 4-Aminobutanoate. 4-Guanidinobutanoate + H2O <=> 4-Aminobutanoate + Urea (R01990, EC 3.5.3.7). Catalysed by taurocyamine/4-guanidinobutanoate/3-guanidinopropanoate hydrolase: AGMAT (123635956).
* 4-Aminobutanoate => 4-Guanidinobutanoate. L-Arginine + 4-Aminobutanoate <=> L-Ornithine + 4-Guanidinobutanoate (R01989, EC 2.1.4.1). Catalysed by glycine amidinotransferase: GATM.
* 4-Aminobutanoate <=> Homocarnosine. ATP + L-Histidine + 4-Aminobutanoate <=> ADP + Orthophosphate + Homocarnosine (R01991, EC 6.3.2.11). Catalysed by carnosine synthase: CARNS1 (123642850).
* 4-Aminobutanoate => Homocarnosine. Homocarnosine + H2O <=> 4-Aminobutanoate + L-Histidine (R01992, EC 3.4.13.18, 3.4.13.20). Catalysed by beta-Ala-His dipeptidase: CNDP1 (123621855); cytosolic nonspecific dipeptidase: CNDP2 (123621854).
* Putrescine => 4-Aminobutyraldehyde. Putrescine + Oxygen + H2O <=> 4-Aminobutyraldehyde + Ammonia + Hydrogen peroxide (R01151, EC 1.4.3.22). Catalysed by diamine oxidase: AOC1 (123647521).
* 4-Aminobutyraldehyde => 4-Aminobutanoate. 4-Aminobutyraldehyde + NADP+ + H2O <=> 4-Aminobutanoate + NADPH + H+ (R01986, EC 1.2.1.3). Catalysed by aldehyde dehydrogenase (NAD+): ALDH2, ALDH1B1, ALDH3A2; aldehyde dehydrogenase family 9 member A1: ALDH9A1; aldehyde dehydrogenase family 7 member A1: ALDH7A1.
* 4-Aminobutyraldehyde => 4-Aminobutanoate. 4-Aminobutyraldehyde + NAD+ + H2O <=> 4-Aminobutanoate + NADH + H+ (R02549, EC 1.2.1.3). Catalysed by aldehyde dehydrogenase (NAD+): ALDH2, ALDH1B1, ALDH3A2; aldehyde dehydrogenase family 9 member A1: ALDH9A1; aldehyde dehydrogenase family 7 member A1: ALDH7A1.
* Putrescine => N-Acetylputrescine. Acetyl-CoA + Putrescine <=> CoA + N-Acetylputrescine (R01154, EC 2.3.1.57). Catalysed by diamine N-acetyltransferase: SAT2 (123650894).
* Spermine => Spermidine. Spermine + Oxygen + H2O <=> Spermidine + 3-Aminopropanal + Hydrogen peroxide (R09076, EC 1.5.3.16). Catalysed by spermine oxidase: SMOX (123622560).
* L-Glutamate 5-semialdehyde => L-Glutamate. L-Glutamate 5-semialdehyde + NAD+ + H2O <=> L-Glutamate + NADH + H+ (R00245, EC 1.2.1.88). Catalysed by 1-pyrroline-5-carboxylate dehydrogenase: ALDH4A1.
* (S)-1-Pyrroline-5-carboxylate => L-Glutamate. (S)-1-Pyrroline-5-carboxylate + NAD+ + 2 H2O <=> L-Glutamate + NADH + H+ (R00707, EC 1.2.1.88). Catalysed by 1-pyrroline-5-carboxylate dehydrogenase: ALDH4A1.
* L-Proline => Hydroxyproline. L-Proline + 2-Oxoglutarate + Oxygen <=> Hydroxyproline + Succinate + CO2 (R01252, EC 1.14.11.2). Catalysed by prolyl 4-hydroxylase: P4HA2 (123637745), P4HA3 (123641045), P4HA1 (123650363).
* Hydroxyproline => L-1-Pyrroline-3-hydroxy-5-carboxylate. Hydroxyproline + Quinone <=> L-1-Pyrroline-3-hydroxy-5-carboxylate + Hydroquinone (R03295, EC 1.5.5.3). Catalysed by hydroxyproline dehydrogenase: PRODH2 (123624454).
* L-1-Pyrroline-3-hydroxy-5-carboxylate => Hydroxyproline. Hydroxyproline + NAD+ <=> L-1-Pyrroline-3-hydroxy-5-carboxylate + NADH + H+ (R03291, EC 1.5.1.2). Catalysed by pyrroline-5-carboxylate reductase: PYCR2, PYCR3, PYCR1.
* L-1-Pyrroline-3-hydroxy-5-carboxylate => Hydroxyproline. Hydroxyproline + NADP+ <=> L-1-Pyrroline-3-hydroxy-5-carboxylate + NADPH + H+ (R03293, EC 1.5.1.2). Catalysed by pyrroline-5-carboxylate reductase: PYCR2, PYCR3, PYCR1.
* L-4-Hydroxyglutamate semialdehyde => L-erythro-4-Hydroxyglutamate. L-erythro-4-Hydroxyglutamate + NADH + H+ <=> L-4-Hydroxyglutamate semialdehyde + NAD+ + H2O (R05051, EC 1.2.1.88). Catalysed by 1-pyrroline-5-carboxylate dehydrogenase: ALDH4A1.
* L-erythro-4-Hydroxyglutamate => (4R)-4-Hydroxy-2-oxoglutarate. L-erythro-4-Hydroxyglutamate + 2-Oxoglutarate <=> (4R)-4-Hydroxy-2-oxoglutarate + L-Glutamate (R05052, EC 2.6.1.1). Catalysed by aspartate aminotransferase, cytoplasmic: GOT1L1 (123626687), GOT1 (123650153); aspartate aminotransferase, mitochondrial: GOT2 (123625257), 123628641.
* (4R)-4-Hydroxy-2-oxoglutarate => Glyoxylate + Pyruvate. (4R)-4-Hydroxy-2-oxoglutarate <=> Pyruvate + Glyoxylate (R00471, EC 4.1.3.16). Catalysed by 4-hydroxy-2-oxoglutarate aldolase: HOGA1 (123650168).
* L-1-Pyrroline-3-hydroxy-5-carboxylate => L-erythro-4-Hydroxyglutamate. L-1-Pyrroline-3-hydroxy-5-carboxylate + NAD+ + 2 H2O <=> L-erythro-4-Hydroxyglutamate + NADH + H+ (R04444, EC 1.2.1.88). Catalysed by 1-pyrroline-5-carboxylate dehydrogenase: ALDH4A1.
* L-1-Pyrroline-3-hydroxy-5-carboxylate => L-erythro-4-Hydroxyglutamate. L-1-Pyrroline-3-hydroxy-5-carboxylate + NADP+ + 2 H2O <=> L-erythro-4-Hydroxyglutamate + NADPH + H+ (R04445, EC 1.2.1.88). Catalysed by 1-pyrroline-5-carboxylate dehydrogenase: ALDH4A1.
* D-Proline => 1-Pyrroline-2-carboxylate. D-Proline + Oxygen <=> 1-Pyrroline-2-carboxylate + Hydrogen peroxide (R02894, EC 1.4.3.3). Catalysed by D-amino-acid oxidase: DAO (123625902).
* Peptide => L-Proline. Peptide + H2O <=> L-Proline + Peptide (R00135, EC 3.4.11.5). Catalysed by cytosol aminopeptidase: LAP3 (123637323).
* trans-3-Hydroxy-L-proline => 1-Pyrroline-2-carboxylate. trans-3-Hydroxy-L-proline <=> 1-Pyrroline-2-carboxylate + H2O (R04374, EC 4.2.1.77). Catalysed by trans-L-3-hydroxyproline dehydratase: L3HYPDH (123648487).

Compounds on the reference map, across all species:
Peptide; S-Adenosyl-L-methionine; Pyruvate; L-Glutamate; Glyoxylate; L-Arginine; L-Ornithine; Urea; Putrescine; L-Proline; Agmatine; Sarcosine; p-Coumaroyl-CoA; Creatine; Spermidine; 4-Aminobutanoate; Feruloyl-CoA; 5-Aminopentanoate; N-Carbamoylputrescine; L-Aspartate 4-semialdehyde; Nitric oxide; 4-Aminobutyraldehyde; Guanidinoacetate; Spermine; D-Proline; Creatinine; Homocarnosine; 1,3-Diaminopropane; 4-Guanidinobutanoate; N-Carbamoylsarcosine; 5-Amino-2-oxopentanoic acid; S-Adenosylmethioninamine; Hydroxyproline; L-Glutamate 5-semialdehyde; N-Acetyl-L-glutamate 5-semialdehyde; Nopaline; Phosphocreatine; N-Methylhydantoin; 4-Guanidinobutanal; N-Acetylputrescine; 4-Acetamidobutanoate; 4-Guanidinobutanamide; Phosphoguanidinoacetate; L-Glutamyl 5-phosphate; N2-Succinyl-L-arginine; Norspermidine; N2-Succinyl-L-ornithine; 1-Pyrroline-2-carboxylate; 5-Guanidino-2-oxopentanoate; (S)-1-Pyrroline-5-carboxylate; Octopine; L-1-Pyrroline-3-hydroxy-5-carboxylate; trans-3-Hydroxy-L-proline; N-Succinyl-L-glutamate; N-Succinyl-L-glutamate 5-semialdehyde; N(omega)-Hydroxyarginine; N4-Acetylaminobutanal; L-4-Hydroxyglutamate semialdehyde; L-Arginine phosphate; (4R)-4-Hydroxy-2-oxoglutarate; L-erythro-4-Hydroxyglutamate; Feruloylputrescine; gamma-L-Glutamylputrescine; gamma-Glutamyl-gamma-aminobutyraldehyde; 4-(L-gamma-Glutamylamino)butanoate; Carboxyspermidine; Carboxynorspermidine; p-Coumaroylputrescine; cis-3-Hydroxy-L-proline; N1-(3-Aminopropyl)agmatine; N1-[(S)-3-amino-3-carboxypropyl]agmatine

This pathway is Arginine and proline metabolism - Lemur catta (Ring-tailed lemur).
KEGG pathway lcat00330
Class: Metabolism > Amino acid metabolism

Modules complete in this genome:
* Polyamine biosynthesis, arginine => ornithine => putrescine (M00134)
* GABA biosynthesis, eukaryotes, putrescine => GABA (M00135)
* Creatine pathway (M00047)
* Proline biosynthesis, glutamate => proline (M00015)
* Proline degradation, proline => glutamate (M00970)
* Proline metabolism (M00972)

Related pathways:
* Citrate cycle (TCA cycle); Arginine biosynthesis; Alanine, aspartate and glutamate metabolism; Glycine, serine and threonine metabolism; Cysteine and methionine metabolism; Lysine degradation; beta-Alanine metabolism; D-Amino acid metabolism; Glutathione metabolism; Glyoxylate and dicarboxylate metabolism; Butanoate metabolism; Pantothenate and CoA biosynthesis
